# Arginine biosynthesis - Leptidea sinapis (Wood White)
KEGG pathway lsin00220
Organism: Leptidea sinapis (Wood White) (Eukaryotes > Animals > Insects > Lepidoptera)
Genes are placed on KEGG's reference pathway by orthology. The organism may not use every step.
Class: Metabolism > Amino acid metabolism

Arginine biosynthesis, ornithine => arginine (module M00844, complete in this genome):
Step 1: Carbamoyl phosphate + L-Ornithine => L-Citrulline. Carbamoyl phosphate + L-Ornithine <=> Orthophosphate + L-Citrulline (R01398, EC 2.1.3.3). Catalysed by ornithine carbamoyltransferase: 126979785.
Step 2: L-Citrulline + L-Aspartate => N-(L-Arginino)succinate. ATP + L-Citrulline + L-Aspartate <=> AMP + Diphosphate + N-(L-Arginino)succinate (R01954, EC 6.3.4.5). Catalysed by argininosuccinate synthase: Ass (126971757).
Step 3: N-(L-Arginino)succinate => L-Arginine + Fumarate. N-(L-Arginino)succinate <=> Fumarate + L-Arginine (R01086, EC 4.3.2.1). Catalysed by argininosuccinate lyase: Argl (126970736).

Ornithine-ammonia cycle (module M00978, partly present):
Step 1: Ammonia => L-Glutamine. ATP + L-Glutamate + Ammonia <=> ADP + Orthophosphate + L-Glutamine (R00253, EC 6.3.1.2). Catalysed by glutamine synthetase: 126974960, 126974961, 126977116, 126978509, 126978510.
Step 2: L-Glutamine => Carbamoyl phosphate. 2 ATP + L-Glutamine + HCO3- + H2O <=> 2 ADP + Orthophosphate + L-Glutamate + Carbamoyl phosphate (R00575, EC 6.3.5.5). Catalysed by carbamoyl-phosphate synthase / aspartate carbamoyltransferase / dihydroorotase: rudimentary (126964950).
Step 3: Carbamoyl phosphate => L-Citrulline. Reaction R01398 (126979785), as in step 1 of module M00844.
Step 4: L-Citrulline => N-(L-Arginino)succinate. Reaction R01954 (Ass), as in step 2 of module M00844.
Step 5: N-(L-Arginino)succinate => L-Arginine. Reaction R01086 (Argl), as in step 3 of module M00844.
Step 6: L-Arginine => CO2 + Ammonia. Reaction R13308. No gene is listed for this step.

Further reactions:
N-Acetylornithine => L-Ornithine. N-Acetylornithine + H2O <=> Acetate + L-Ornithine (R00669, EC 3.5.1.14). Catalysed by aminoacylase: 126965367, 126971791, 126974460.
L-Arginine => L-Ornithine + Urea. L-Arginine + H2O <=> L-Ornithine + Urea (R00551, EC 3.5.3.1). Catalysed by arginase: arg (126965715).
L-Glutamate <=> Ammonia. L-Glutamate + NAD+ + H2O <=> 2-Oxoglutarate + Ammonia + NADH + H+ (R00243, EC 1.4.1.3). Catalysed by glutamate dehydrogenase (NAD(P)+): Gdh (126965772).
L-Glutamate <=> Ammonia. L-Glutamate + NADP+ + H2O <=> 2-Oxoglutarate + Ammonia + NADPH + H+ (R00248, EC 1.4.1.3). Catalysed by glutamate dehydrogenase (NAD(P)+): Gdh.
L-Arginine <=> L-Citrulline. 2 L-Arginine + 4 Oxygen + 3 NADPH + 3 H+ <=> 2 Nitric oxide + 2 L-Citrulline + 3 NADP+ + 4 H2O (R00557, EC 1.14.13.39). Catalysed by nitric-oxide synthase, brain: NOS1 (126966145), Nos (126966156).
L-Glutamine => Ammonia. L-Glutamine + H2O <=> L-Glutamate + Ammonia (R00256, EC 3.5.1.2, 6.3.5.5). Catalysed by glutaminase: GLS (126976768); carbamoyl-phosphate synthase / aspartate carbamoyltransferase / dihydroorotase: rudimentary.
2-Oxoglutarate => L-Glutamate. L-Alanine + 2-Oxoglutarate <=> Pyruvate + L-Glutamate (R00258, EC 2.6.1.2). Catalysed by alanine transaminase: 126966813.
2-Oxoglutarate => L-Glutamate. L-Aspartate + 2-Oxoglutarate <=> Oxaloacetate + L-Glutamate (R00355, EC 2.6.1.1). Catalysed by aspartate aminotransferase, cytoplasmic: Got1 (126979439); aspartate aminotransferase, mitochondrial: Got2 (126969248).

Modules complete in this genome:
Arginine biosynthesis, ornithine => arginine (M00844)
